Organism: Gossypium hirsutum
Source: MapMan bin assignment (PLAZA 5.0)

Genes assigned to this bin (2):
- Gohir.A02G105903
- Gohir.D03G073100

MapMan bin: Cell cycle organisation > organellar DNA replication > DNA gyrase complex > subunit B
Identifier: 13.5.3.2
Parent bin: Cell cycle organisation > organellar DNA replication > DNA gyrase complex
